Tricarboxylic acid cycle in Oreotrochilus melanogaster

Class: Carbohydrate metabolism. Proteins placed by automatic annotation (unreviewed entries).

Sub-pathway: isocitrate from oxaloacetate
Step 2 of 2: aconitate hydratase (EC 4.2.1.3). Genes: Aco2 (OREMEL_R12299, A0A7L3NLF3)
  citrate = D-threo-isocitrate [RHEA:10336]

Sub-pathway: succinate from succinyl-CoA (ligase route)
Step 1 of 1: succinate--CoA ligase (ADP-forming) (EC 6.2.1.5). Genes: Sucla2 (OREMEL_R07131, A0A7L3NK39)
  succinate + ATP + CoA = succinyl-CoA + ADP + phosphate [RHEA:17661]
Step 1 of 1: succinate--CoA ligase (GDP-forming) (EC 6.2.1.4). Genes: Suclg2 (OREMEL_R04975, A0A7L3N0L1)
  GTP + succinate + CoA = succinyl-CoA + GDP + phosphate [RHEA:22120]

Sub-pathway: fumarate from succinate (eukaryal route)
Step 1 of 1: succinate dehydrogenase (EC 1.3.5.1). Genes: Sdhb (OREMEL_R10738, A0A7L3NXC5)
  a quinone + succinate = fumarate + a quinol [RHEA:40523]

Sub-pathway: (S)-malate from fumarate
Step 1 of 1: fumarate hydratase (EC 4.2.1.2). Genes: Fh (OREMEL_R05473, A0A7L3NPD8)
  (S)-malate = fumarate + H2O [RHEA:12460]
